Glyoxylate cycle in Meiothermus luteus

Class: Carbohydrate metabolism. Proteins placed by automatic annotation (unreviewed entries).

Sub-pathway: (S)-malate from isocitrate
Step 2 of 2: malate synthase (EC 2.3.3.9). Genes: aceB (Mlute_00517, A0A399F092)
  glyoxylate + acetyl-CoA + H2O = (S)-malate + CoA + H(+) [RHEA:18181]
